adiponectin signaling pathway
Pan paniscus, Rat Genome Database Pathway Ontology annotations

Adiponectin signaling, by a hormone secreted by the adipose tissue, impacts on metabolic pathways such as glucose and lipid metabolism, possibly via activation of the AMPK pathway. Its deregulation has been linked to obesity, cardiovascular diseases, diabetes and metabolic syndrome.

Identifier: PW:0000563
Parent terms: is a peptide and protein hormone signaling pathway
Evidence codes: ISO sequence orthology

Genes annotated directly (3):
- ADIPOQ (adiponectin, C1Q and collagen domain containing): ISO PMID:16823476
- ADIPOR2 (adiponectin receptor 2): ISO PMID:16823476; ISO PMID:18755807; ISO PMID:24797033
- ADIPOR1 (adiponectin receptor 1): ISO PMID:16823476
